IMP biosynthesis via salvage pathway in Nocardioides mangrovicus

Class: Purine metabolism. Proteins placed by automatic annotation (unreviewed entries).

Sub-pathway: IMP from hypoxanthine
Step 1 of 1: hypoxanthine phosphoribosyltransferase (EC 2.4.2.8). Genes: hpt (D9V37_00130, A0A3L8P642)
  GMP + diphosphate = guanine + 5-phospho-alpha-D-ribose 1-diphosphate [RHEA:25424]
  IMP + diphosphate = hypoxanthine + 5-phospho-alpha-D-ribose 1-diphosphate [RHEA:17973]
